# Pentose and glucuronate interconversions - Nitratireductor mangrovi
KEGG pathway niy00040
Organism: Nitratireductor mangrovi (Prokaryotes > Bacteria > Alphaproteobacteria > Nitratireductor)
Projected from a reference pathway through KEGG orthologs, so not all of it need apply to this organism.
Class: Metabolism > Carbohydrate metabolism

Glucuronate degradation, glucuronate => pyruvate + glyceraldehyde-3P (module M00061, complete in this genome):
1) D-Glucuronate <=> D-Fructuronate (R01482, EC 5.3.1.12). Catalysed by glucuronate isomerase: uxaC (FQ775_04575).
2) D-Fructuronate <=> D-Mannonate. D-Mannonate + NAD+ <=> D-Fructuronate + NADH + H+ (R02454, EC 1.1.1.57). Catalysed by fructuronate reductase: FQ775_14225.
3) D-Mannonate <=> 2-Dehydro-3-deoxy-D-gluconate. D-Mannonate <=> 2-Dehydro-3-deoxy-D-gluconate + H2O (R05606, EC 4.2.1.8). Catalysed by mannonate dehydratase: uxuA (FQ775_09685), uxuA (FQ775_14230).
4) 2-Dehydro-3-deoxy-D-gluconate <=> 2-Dehydro-3-deoxy-6-phospho-D-gluconate. ATP + 2-Dehydro-3-deoxy-D-gluconate <=> ADP + 2-Dehydro-3-deoxy-6-phospho-D-gluconate (R01541, EC 2.7.1.45). Catalysed by 2-dehydro-3-deoxygluconokinase: FQ775_22295.
5) 2-Dehydro-3-deoxy-6-phospho-D-gluconate <=> Pyruvate + D-Glyceraldehyde 3-phosphate. 2-Dehydro-3-deoxy-6-phospho-D-gluconate <=> D-Glyceraldehyde 3-phosphate + Pyruvate (R05605, EC 4.1.2.14). Catalysed by 2-dehydro-3-deoxyphosphogluconate aldolase / (4S)-4-hydroxy-2-oxoglutarate aldolase: FQ775_21610.

Further reactions:
UDP-glucose <=> UDP-glucuronate. UDP-glucose + H2O + 2 NAD+ <=> UDP-glucuronate + 2 NADH + 2 H+ (R00286, EC 1.1.1.22). Catalysed by UDPglucose 6-dehydrogenase: FQ775_09150.
D-Xylulose <=> D-Xylulose 5-phosphate. ATP + D-Xylulose <=> ADP + D-Xylulose 5-phosphate (R01639, EC 2.7.1.17). Catalysed by xylulokinase: FQ775_06770, xylB (FQ775_14255).
D-Glucose 1-phosphate => UDP-glucose. UTP + D-Glucose 1-phosphate <=> Diphosphate + UDP-glucose (R00289, EC 2.7.7.9). Catalysed by UTP--glucose-1-phosphate uridylyltransferase: galU (FQ775_21710).
D-Galacturonate <=> D-Tagaturonate (R01983, EC 5.3.1.12). Catalysed by glucuronate isomerase: uxaC.
3-Dehydro-L-gulonate => 3-Dehydro-L-gulonate 6-phosphate. 3-Dehydro-L-gulonate + ATP <=> 3-Dehydro-L-gulonate 6-phosphate + ADP (R07127, EC 2.7.1.53). Catalysed by L-xylulokinase: FQ775_04710.
L-Xylulose <=> L-Xylulose 5-phosphate. ATP + L-Xylulose <=> ADP + L-Xylulose 5-phosphate (R01901, EC 2.7.1.53). Catalysed by L-xylulokinase: FQ775_04710.
D-Xylonate <=> 2-Dehydro-3-deoxy-D-xylonate. D-Xylonate <=> 2-Dehydro-3-deoxy-D-xylonate + H2O (R02429, EC 4.2.1.82). Catalysed by xylonate dehydratase: FQ775_00615.
2,5-Dioxopentanoate => 2-Oxoglutarate. 2,5-Dioxopentanoate + NAD+ + H2O <=> 2-Oxoglutarate + NADH + H+ (R11768, EC 1.2.1.-). Catalysed by alpha-ketoglutaric semialdehyde dehydrogenase: FQ775_10595.
D-Xylose <=> D-Xylulose (R01432, EC 5.3.1.5). Catalysed by xylose isomerase: xylA (FQ775_14245).
D-Xylulose <=> D-Lyxose (R01898, EC 5.3.1.15). Catalysed by D-lyxose ketol-isomerase: FQ775_07230.
5-Dehydro-4-deoxy-D-glucuronate <=> (4S)-4,6-Dihydroxy-2,5-dioxohexanoate (R04383, EC 5.3.1.17). Catalysed by 4-deoxy-L-threo-5-hexosulose-uronate ketol-isomerase: kduI (FQ775_04550).
4-Deoxy-L-threo-hex-4-enopyranuronate <=> 5-Dehydro-4-deoxy-D-glucuronate (R13196, EC 4.2.99.25). Catalysed by unsaturated pyranuronate lyase: FQ775_04540.
2-Dehydro-3-deoxy-D-gluconate <=> (4S)-4,6-Dihydroxy-2,5-dioxohexanoate. 2-Dehydro-3-deoxy-D-gluconate + NAD+ <=> (4S)-4,6-Dihydroxy-2,5-dioxohexanoate + NADH + H+ (R01542, EC 1.1.1.127). Catalysed by 2-dehydro-3-deoxy-D-gluconate 5-dehydrogenase: kduD (FQ775_04545), kduD (FQ775_13695).
D-Ribulose 5-phosphate <=> D-Xylulose 5-phosphate (R01529, EC 5.1.3.1). Catalysed by ribulose-phosphate 3-epimerase: FQ775_16685.
D-Ribulose <=> D-Ribulose 5-phosphate. ATP + D-Ribulose <=> ADP + D-Ribulose 5-phosphate (R01526, EC 2.7.1.47). Catalysed by D-ribulokinase: FQ775_22905.

Modules complete in this genome:
Glucuronate degradation, glucuronate => pyruvate + glyceraldehyde-3P (M00061)
